External stimuli response > virus > tobamovirus multiplication
Erigeron canadensis, MapMan bin assignment (PLAZA 5.0)

Identifier: 26.11.2
Parent bin: External stimuli response > virus
Child terms with annotated genes: External stimuli response > virus > tobamovirus multiplication > replication host factor (TOM1) (5); External stimuli response > virus > tobamovirus multiplication > replication host factor (TOM2A) (2); External stimuli response > virus > tobamovirus multiplication > replication host factor (TOM2B) (1); External stimuli response > virus > tobamovirus multiplication > small GTPase (ARL8) (2)

External stimuli response > virus > tobamovirus multiplication > replication host factor (TOM1) (5):
- ECA233G5098
- ECA246G2851
- ECA236G1468
- ECA234G4474
- ECA240G1016

External stimuli response > virus > tobamovirus multiplication > replication host factor (TOM2A) (2):
- ECA240G2500
- ECA246G5071

External stimuli response > virus > tobamovirus multiplication > replication host factor (TOM2B) (1):
ECA233G4479

External stimuli response > virus > tobamovirus multiplication > small GTPase (ARL8) (2):
- ECA240G3734
- ECA232G4347
